# Cell cycle organisation > mitosis and meiosis > meiotic recombination > meiotic double strand break initiation > accessory protein (PRD1/MEI1)

Organism: Salvia bowleyana
Source: MapMan bin assignment (PLAZA 5.0)

Genes assigned to this bin (2):
- SalBow1G5228
- SalBow1G5941

Identifier: 13.3.5.2.2
Parent bin: Cell cycle organisation > mitosis and meiosis > meiotic recombination > meiotic double strand break initiation
